Pentose and glucuronate interconversion in Labrys okinawensis

Class: Carbohydrate metabolism. Proteins placed by automatic annotation (unreviewed entries).

Member: glucuronate isomerase (EC 5.3.1.12). Genes: uxaC (C5L14_12415, A0A2S9QDL2)
  aldehydo-D-galacturonate = keto-D-tagaturonate [RHEA:27702]
  D-glucuronate = D-fructuronate [RHEA:13049]
